Folate metabolism in Delftia acidovorans CCUG 15835
Subsystem of AGORA2 Delftia acidovorans CCUG 15835, a genome-scale metabolic model of Delftia acidovorans CCUG 15835, version 2.01. It holds 30 reactions and 42 genes.

1. 4-amino-4-deoxychorismate synthase (ADCS), EC 2.6.1.85
   chorismate + L-glutamine -> 4-amino-4-deoxychorismate + L-glutamate  (cytosol)
   Genes: 883100.3.5091_21.peg or 883100.3.5306_22.peg or 883100.3.5307_22.peg

2. 4-aminobenzoate synthase (ADCL), EC 4.1.3.38
   4-amino-4-deoxychorismate -> 4-Aminobenzoate + H+ + Pyruvate  (cytosol)
   Genes: 883100.3.2097.peg or 883100.3.5306_22.peg or 883100.3.5307_22.peg

3. dihydropteroate synthase (DHPS), EC 2.5.1.15
   2-Amino-4-hydroxy-6-hydroxymethyl-7,8-dihydropteridine + 4-Aminobenzoate -> Dihydropteroate + H2O  (cytosol)
   Genes: (WP_016447468.1 or HMPREF9702_RS04345) or WP_016454365.1

4. dihydrofolate synthase (DHFS), EC 6.3.2.12
   ATP + Dihydropteroate + L-glutamate -> ADP + 7,8-Dihydrofolate + H+ + phosphate  (cytosol)
   Genes: 883100.3.1043_11_19.peg

5. dihydrofolate reductase (DHFOR2), EC 1.5.1.3
   7,8-Dihydrofolate + NADP+ <-> Folate + NADPH  (cytosol)
   Genes: HMPREF9702_RS19805 or (HMPREF9702_RS04100 or WP_016451327.1)

6. Dihydrofolate Reductase (DHFR), EC 1.5.1.3
   7,8-Dihydrofolate + H+ + NADPH <-> NADP+ + 5,6,7,8-Tetrahydrofolate  (cytosol)
   Genes: 883100.3.2527_12.peg or 883100.3.832_12.peg

7. 5-Formyltetrahydrofolate:L-glutamate N-formiminotransferase (5MTHFGLUNFT)
   5-formyltetrahydrofolate(2-) + L-glutamate <-> H+ + N-Formyl-L-glutamate + 5,6,7,8-Tetrahydrofolate  (cytosol)
   Genes: HMPREF9702_RS17090 or WP_016449358.1

8. TetrahydrofolateL-glutamate gamma-ligase (ADP-forming) (FPGS_tm), EC 6.3.2.17
   ATP + L-glutamate + 5,6,7,8-Tetrahydrofolate -> ADP + H+ + phosphate + Tetrahydrofolyl-[Glu](2)  (cytosol)
   Genes: 883100.3.1043_11_19.peg

9. Glutamate formiminotransferase (EC 2.1.2.5) @ Glutamate formyltransferase (GLUFORT)
   5-Formiminotetrahydrofolate + L-glutamate <-> N-Formimidoyl-L-glutamate + H+ + 5,6,7,8-Tetrahydrofolate  (cytosol)
   Genes: WP_016449358.1 or HMPREF9702_RS17090

10. Glycine Cleavage System (GLYCL), EC 2.1.2.10
   Glycine + NAD+ + 5,6,7,8-Tetrahydrofolate -> CO2 + 5,10-Methylenetetrahydrofolate + NADH + Ammonium  (cytosol)
   Genes: (WP_016452274.1 or WP_016447491.1 or WP_016448135.1 or WP_016453542.1) or (WP_016451098.1 or HMPREF9702_RS01970)

11. methylenetetrahydrofolate reductase NADPH2 (METFR), EC 1.5.1.20
   5-Methyltetrahydrofolate + NADP+ <-> 2 H+ + 5,10-Methylenetetrahydrofolate + NADPH  (cytosol)
   Genes: HMPREF9702_RS28225

12. Methylenetetrahydrofolate Dehydrogenase (NADP) (MTHFD), EC 1.5.1.5
   5,10-Methylenetetrahydrofolate + NADP+ <-> 5,10-Methenyltetrahydrofolate + NADPH  (cytosol)
   Genes: HMPREF9702_RS14865 and HMPREF9702_RS14865

13. aminomethyltransferase (FOMETR)
   5-formyltetrahydrofolate(2-) + H+ <-> H2O + 5,10-Methenyltetrahydrofolate  (cytosol)
   Genes: WP_016451098.1 or HMPREF9702_RS01970

14. Methenyltetrahydrofolate Cyclohydrolase (MTHFC), EC 3.5.4.9
   H2O + 5,10-Methenyltetrahydrofolate <-> 10-Formyltetrahydrofolate + H+  (cytosol)
   Genes: HMPREF9702_RS14865 and HMPREF9702_RS14865

15. Folylpolyglutamate Synthetase (10Fthf) (FPGS7), EC 6.3.2.17
   10-Formyltetrahydrofolate + ATP + 4 L-glutamate -> 10-formyltetrahydrofolate-[Glu](5) + ADP + 3 H2O + H+ + phosphate  (cytosol)
   Genes: HMPREF9702_RS05130 and HMPREF9702_RS05130

16. formyltetrahydrofolate deformylase (FTHFD), EC 3.5.1.10
   10-Formyltetrahydrofolate + H2O -> Formate + H+ + 5,6,7,8-Tetrahydrofolate  (cytosol)
   Genes: HMPREF9702_RS20580 or WP_013804418.1

17. Formate:dihydrofolate ligase (ADP-forming) (FDHFL)
   ATP + 7,8-Dihydrofolate + Formate <-> 10-Formyldihydrofolate + ADP + phosphate  (cytosol)
   Genes: WP_034348362.1

18. rxn03005 (THFHL)
   N2-Formyl-N1-(5-phospho-D-ribosyl)glycinamide + 2 H+ + 5,6,7,8-Tetrahydrofolate <-> N1-(5-Phospho-D-ribosyl)glycinamide + H2O + 5,10-Methenyltetrahydrofolate  (cytosol)
   Genes: WP_016451098.1 or HMPREF9702_RS01970

19. dihydropteroate synthase (FOLD3), EC 2.5.1.15
   2-Amino-4-hydroxy-6-hydroxymethyl-7,8-dihydropteridine diphosphate + 4-Aminobenzoate -> Dihydropteroate + Diphosphate  (cytosol)
   Genes: 883100.3.883.peg

20. alkaline phosphatase (Dihydroneopterin) (AKP1), EC 3.1.3.1
   7,8-dihydroneopterin 3-triphosphate(4-) + 3 H2O -> Dihydroneopterin + 2 H+ + 3 phosphate  (cytosol)
   Genes: WP_016450983.1 or WP_016450982.1 or HMPREF9702_RS00895 or HMPREF9702_RS02205 or HMPREF9702_RS00900

21. dihydroneopterin aldolase (DHNPA), EC 4.1.2.25
   Dihydroneopterin -> 2-Amino-4-hydroxy-6-hydroxymethyl-7,8-dihydropteridine + glycolaldehyde  (cytosol)
   Genes: 883100.3.1816_7.peg

22. 2-amino-4-hydroxy-6-hydroxymethyldihydropteridine diphosphokinase (HPPK), EC 2.7.6.3
   2-Amino-4-hydroxy-6-hydroxymethyl-7,8-dihydropteridine + ATP -> 2-Amino-4-hydroxy-6-hydroxymethyl-7,8-dihydropteridine diphosphate + AMP + H+  (cytosol)
   Genes: 883100.3.2894.peg

23. Meso-diaminopimelate D-dehydrogenase (DAPMDH), EC 1.4.1.16
   meso-2,6-Diaminoheptanedioate + H2O + NADP+ <-> H+ + L-2-Amino-6-oxopimelate + NADPH + Ammonium  (cytosol)
   Genes: 883100.3.5297.peg

24. Dihydroneopterin triphosphate pyrophosphatase (DNTPPA), EC 3.6.1.-
   7,8-dihydroneopterin 3-triphosphate(4-) + H2O -> Dihydroneopterin monophosphate + H+ + Diphosphate  (cytosol)

25. Dihydroneopterin monophosphate dephosphorylase (DNMPPA), EC 3.6.1.-
   Dihydroneopterin monophosphate + H2O -> Dihydroneopterin + phosphate  (cytosol)

26. 5-Formethyltetrahydrofolate Cyclo-Ligase (FTHFCL), EC 6.3.3.2
   5-formyltetrahydrofolate(2-) + ATP -> ADP + 5,10-Methenyltetrahydrofolate + phosphate  (cytosol)
   Genes: (HMPREF9702_RS19755 or WP_016446506.1) or WP_016453457.1

27. GTP 7, 8-8, 9-Dihydrolase (r0120), EC 3.5.4.16
   GTP + H2O -> Formamidopyrimidine nucleoside triphosphate  (cytosol)
   Genes: HMPREF9702_RS01465 or (HMPREF9702_RS22420 or HMPREF9702_RS28080)

28. Formamidopyrimidine Nucleoside Triphosphate 7, 8-8, 9-Dihydrolase (r0775), EC 3.5.4.16
   Formamidopyrimidine nucleoside triphosphate + H2O -> 2,5-Diaminopyrimidine nucleoside triphosphate + Formate + H+  (cytosol)
   Genes: HMPREF9702_RS01465 or (HMPREF9702_RS28080 or HMPREF9702_RS22420)

29. GTP 7, 8-8, 9-Dihydrolase (r0777), EC 3.5.4.16
   2,5-Diaminopyrimidine nucleoside triphosphate -> 2,5-Diamino-6-(5-triphosphoryl-3,4-trihydroxy-2-oxopentyl)- amino-4-oxopyrimidine  (cytosol)
   Genes: HMPREF9702_RS01465 or (HMPREF9702_RS28080 or HMPREF9702_RS22420)

30. 2-Amino-4-Hydroxy-6- (Erythro-1, 2, 3-Trihydroxypropyl) Dihydropteridine Triphosphate 7, 8-8, 9-Dihydrolase (r0708), EC 3.5.4.16
   7,8-dihydroneopterin 3-triphosphate(4-) + H2O -> 2,5-Diamino-6-(5-triphosphoryl-3,4-trihydroxy-2-oxopentyl)- amino-4-oxopyrimidine  (cytosol)
   Genes: HMPREF9702_RS01465 or (HMPREF9702_RS22420 or HMPREF9702_RS28080)

Genes: HMPREF9702_RS17090, WP_016449358.1, 883100.3.2097.peg, 883100.3.5306_22.peg, 883100.3.5307_22.peg, 883100.3.5091_21.peg, WP_016450983.1, WP_016450982.1, HMPREF9702_RS00895, HMPREF9702_RS02205, HMPREF9702_RS00900, 883100.3.5297.peg, HMPREF9702_RS19805, HMPREF9702_RS04100, WP_016451327.1, 883100.3.2527_12.peg, 883100.3.832_12.peg, 883100.3.1043_11_19.peg, 883100.3.1816_7.peg, WP_016447468.1, HMPREF9702_RS04345, WP_016454365.1, WP_034348362.1, 883100.3.883.peg, WP_016451098.1, HMPREF9702_RS01970, HMPREF9702_RS05130, HMPREF9702_RS19755, WP_016446506.1, WP_016453457.1, HMPREF9702_RS20580, WP_013804418.1, WP_016452274.1, WP_016447491.1, WP_016448135.1, WP_016453542.1, 883100.3.2894.peg, HMPREF9702_RS28225, HMPREF9702_RS14865, HMPREF9702_RS01465, HMPREF9702_RS22420, HMPREF9702_RS28080